4-amino-4-deoxy-alpha-L-arabinose undecaprenyl phosphate biosynthesis in Enterobacter cloacae subsp. cloacae ATCC 13047

Class: Glycolipid biosynthesis. Proteins placed by automatic annotation (unreviewed entries).

Sub-pathway: 4-amino-4-deoxy-alpha-L-arabinose undecaprenyl phosphate from UDP-4-deoxy-4-formamido-beta-L-arabinose and undecaprenyl phosphate
Step 1 of 2: undecaprenyl-phosphate 4-deoxy-4-formamido-L-arabinose transferase (EC 2.4.2.53). Genes: arnC (ECL_04862, A0A0H3CT08)
  UDP-4-deoxy-4-formamido-beta-L-arabinose + di-trans,octa-cis-undecaprenyl phosphate = 4-deoxy-4-formamido-alpha-L-arabinopyranosyl di-trans,octa-cis-undecaprenyl phosphate + UDP [RHEA:27722]
Step 2 of 2: 4-deoxy-4-formamido-L-arabinose-phosphoundecaprenol deformylase (EC 3.5.1.n3). Genes: arnD (ECL_04860, A0A0H3CRY7)
  4-deoxy-4-formamido-alpha-L-arabinopyranosyl di-trans,octa-cis-undecaprenyl phosphate + H2O = 4-amino-4-deoxy-alpha-L-arabinopyranosyl di-trans,octa-cis-undecaprenyl phosphate + formate [RHEA:27734]
